Pathway: Propanoate metabolism - Parasphingopyxis algicola
KEGG pathway palg00640
Organism: Parasphingopyxis algicola (Prokaryotes > Bacteria > Alphaproteobacteria > Parasphingopyxis)
The steps and any description are KEGG's general ones. This genome's genes are matched to them by orthology.
Class: Metabolism > Carbohydrate metabolism

[Propanoyl-CoA metabolism, propanoyl-CoA => succinyl-CoA (module M00741, complete in this genome)]
(1) Propanoyl-CoA => (S)-Methylmalonyl-CoA. ATP + Propanoyl-CoA + HCO3- <=> ADP + Orthophosphate + (S)-Methylmalonyl-CoA (R01859, EC 6.4.1.3). Catalysed by propionyl-CoA carboxylase alpha subunit: HFP57_05680; propionyl-CoA carboxylase beta subunit: HFP57_05720.
(2) (S)-Methylmalonyl-CoA <=> (R)-Methylmalonyl-CoA. (R)-Methylmalonyl-CoA <=> (S)-Methylmalonyl-CoA (R02765, EC 5.1.99.1). Catalysed by methylmalonyl-CoA/ethylmalonyl-CoA epimerase: mce (HFP57_05705).
(3) (R)-Methylmalonyl-CoA <=> Succinyl-CoA (R00833, EC 5.4.99.2). Catalysed by methylmalonyl-CoA mutase: scpA (HFP57_05695).

[Further reactions]
Propanoyl-CoA <=> Propenoyl-CoA. Electron-transferring flavoprotein + Propanoyl-CoA <=> Reduced electron-transferring flavoprotein + Propenoyl-CoA (R04432, EC 1.3.8.1). Catalysed by butyryl-CoA dehydrogenase: HFP57_14405.
Propenoyl-CoA <=> 3-Hydroxypropionyl-CoA. 3-Hydroxypropionyl-CoA <=> Propenoyl-CoA + H2O (R03045, EC 4.2.1.17). Catalysed by enoyl-CoA hydratase: HFP57_05730.
3-Oxopropanoate => Acetyl-CoA. 3-Oxopropanoate + CoA + NAD+ <=> Acetyl-CoA + CO2 + NADH + H+ (R00705, EC 1.2.1.18, 1.2.1.27). Catalysed by malonate-semialdehyde dehydrogenase (acetylating) / methylmalonate-semialdehyde dehydrogenase: HFP57_05760.
3-Oxopropanoate => Acetyl-CoA. 3-Oxopropanoate + CoA + NADP+ <=> Acetyl-CoA + CO2 + NADPH + H+ (R00706, EC 1.2.1.18). Catalysed by malonate-semialdehyde dehydrogenase (acetylating) / methylmalonate-semialdehyde dehydrogenase: HFP57_05760.
(Z)-But-2-ene-1,2,3-tricarboxylate <=> (2S,3R)-3-Hydroxybutane-1,2,3-tricarboxylate. (2S,3R)-3-Hydroxybutane-1,2,3-tricarboxylate <=> (Z)-But-2-ene-1,2,3-tricarboxylate + H2O (R04425, EC 4.2.1.99). Catalysed by aconitate hydratase A / 2-methylisocitrate dehydratase: acnA (HFP57_13610).
(2S,3R)-3-Hydroxybutane-1,2,3-tricarboxylate <=> Succinate. (2S,3R)-3-Hydroxybutane-1,2,3-tricarboxylate <=> Pyruvate + Succinate (R00409, EC 4.1.3.30). Catalysed by isocitrate/methylisocitrate lyase: aceA (HFP57_13125).
Propanoyl-CoA <=> Propionyladenylate. Propionyladenylate + CoA <=> AMP + Propanoyl-CoA (R00926, EC 6.2.1.1, 6.2.1.17). Catalysed by acetyl-CoA synthetase: acs (HFP57_07165), acs (HFP57_13985); propionyl-CoA synthetase: HFP57_15990.
Propionyladenylate <=> Propanoate. ATP + Propanoate <=> Diphosphate + Propionyladenylate (R01354, EC 6.2.1.1, 6.2.1.17). Catalysed by acetyl-CoA synthetase: acs; propionyl-CoA synthetase: HFP57_15990.
Propanoyl phosphate <=> Propanoyl-CoA. Propanoyl-CoA + Orthophosphate <=> Propanoyl phosphate + CoA (R00921, EC 2.3.1.8). Catalysed by phosphate acetyltransferase: HFP57_10190.
Thiamin diphosphate + 2-Oxobutanoate => 2-(alpha-Hydroxypropyl)thiamine diphosphate. 2-Oxobutanoate + Thiamin diphosphate <=> 2-(alpha-Hydroxypropyl)thiamine diphosphate + CO2 (R10996, EC 1.2.4.4). Catalysed by 2-oxoisovalerate dehydrogenase E1 component subunit alpha: HFP57_16835; 2-oxoisovalerate dehydrogenase E1 component subunit beta: HFP57_16840; 2-oxoisovalerate dehydrogenase E1 component: HFP57_13970, HFP57_16350.
2-(alpha-Hydroxypropyl)thiamine diphosphate + Enzyme N6-(lipoyl)lysine <=> Enzyme N6-(S-propyldihydrolipoyl)lysine + Thiamin diphosphate (R10997, EC 1.2.4.4). Catalysed by 2-oxoisovalerate dehydrogenase E1 component subunit alpha: HFP57_16835; 2-oxoisovalerate dehydrogenase E1 component subunit beta: HFP57_16840; 2-oxoisovalerate dehydrogenase E1 component: HFP57_13970, HFP57_16350.
Enzyme N6-(S-propyldihydrolipoyl)lysine => Enzyme N6-(dihydrolipoyl)lysine + Propanoyl-CoA. Propanoyl-CoA + Enzyme N6-(dihydrolipoyl)lysine <=> CoA + Enzyme N6-(S-propyldihydrolipoyl)lysine (R10998, EC 2.3.1.168). Catalysed by 2-oxoisovalerate dehydrogenase E2 component (dihydrolipoyl transacylase): HFP57_16845.
Enzyme N6-(dihydrolipoyl)lysine => Enzyme N6-(lipoyl)lysine. Enzyme N6-(dihydrolipoyl)lysine + NAD+ <=> Enzyme N6-(lipoyl)lysine + NADH + H+ (R07618, EC 1.8.1.4). Catalysed by dihydrolipoyl dehydrogenase: lpdA (HFP57_08790), lpdA (HFP57_14990).
Propanoate <=> Propanoyl phosphate. ATP + Propanoate <=> ADP + Propanoyl phosphate (R01353, EC 2.7.2.1). Catalysed by acetate kinase: HFP57_10195.
Acetyl-CoA => Malonyl-CoA. ATP + Acetyl-CoA + HCO3- <=> ADP + Orthophosphate + Malonyl-CoA (R00742, EC 6.4.1.2). Catalysed by acetyl-CoA carboxylase, biotin carboxylase subunit: accC (HFP57_06465); acetyl-CoA carboxylase carboxyl transferase subunit alpha: HFP57_01160; acetyl-CoA carboxylase carboxyl transferase subunit beta: HFP57_02775; acetyl-CoA carboxylase biotin carboxyl carrier protein: HFP57_06460.
Malonyl-CoA => 3-Oxopropanoate. 3-Oxopropanoate + CoA + NADP+ <=> Malonyl-CoA + NADPH + H+ (R00740, EC 1.2.1.75). Catalysed by malonyl-CoA reductase / 3-hydroxypropionate dehydrogenase (NADP+): HFP57_16700.
(S)-Methylmalonate semialdehyde => Propanoyl-CoA. (S)-Methylmalonate semialdehyde + CoA + NAD+ <=> Propanoyl-CoA + CO2 + NADH + H+ (R00935, EC 1.2.1.27). Catalysed by malonate-semialdehyde dehydrogenase (acetylating) / methylmalonate-semialdehyde dehydrogenase: HFP57_05760.
Succinate <=> Succinyl-CoA. ATP + Succinate + CoA <=> ADP + Orthophosphate + Succinyl-CoA (R00405, EC 6.2.1.5). Catalysed by succinyl-CoA synthetase alpha subunit: sucD (HFP57_08815); succinyl-CoA synthetase beta subunit: sucC (HFP57_12510).

[Compounds on the reference map, across all species]
Acetyl-CoA; Succinate; Thiamin diphosphate; Malonyl-CoA; Succinyl-CoA; beta-Alanine; Propanoyl-CoA; 2-Oxobutanoate; Glycerone phosphate; Propanoate; (S)-Lactate; 3-Oxopropanoate; (S)-Lactaldehyde; Propanal; Acrylic acid; Methylglyoxal; Propane-1,2-diol; (S)-Methylmalonyl-CoA; Propynoate; Lactoyl-CoA; Propenoyl-CoA; 3-Hydroxypropanoate; (R)-Methylmalonyl-CoA; Methylmalonate; 2-Methylcitrate; beta-Alanyl-CoA; Propanoyl phosphate; (Z)-But-2-ene-1,2,3-tricarboxylate; (2S,3R)-3-Hydroxybutane-1,2,3-tricarboxylate; Hydroxyacetone; 3-Hydroxypropionyl-CoA; Propane-1-ol; Propionyladenylate; 2-Hydroxybutanoic acid; 3-Oxopropionyl-CoA; (S)-Methylmalonate semialdehyde; Enzyme N6-(lipoyl)lysine; Enzyme N6-(dihydrolipoyl)lysine; 2-(alpha-Hydroxypropyl)thiamine diphosphate; Enzyme N6-(S-propyldihydrolipoyl)lysine; 2-Methyl-trans-aconitate

[Modules complete in this genome]
Propanoyl-CoA metabolism, propanoyl-CoA => succinyl-CoA (M00741)

[Related pathways]
Glycolysis / Gluconeogenesis; Citrate cycle (TCA cycle); Glycine, serine and threonine metabolism; Cysteine and methionine metabolism; Valine, leucine and isoleucine degradation; beta-Alanine metabolism; Pyruvate metabolism; C5-Branched dibasic acid metabolism; Pantothenate and CoA biosynthesis
